One subsystem of EMBL GEMs Streptomyces acidiscabies 84 104, a genome-scale metabolic model of Streptomyces acidiscabies 84 104: 16 reactions and 22 genes.
The model file names no subsystems; reactions are grouped by the subsystem or pathway that their identifiers have in BiGG, VMH, KEGG or MetaCyc, so a group may be only a fragment of its pathway.

1. Allantoate amidinohydrolase  reversible, EC 3.5.3.4
   Allantoate + H2O ⇌ (-)-Ureidoglycolate + Urea  (cytosol)
   Genes: alc or ACSCB5_RS37575

2. Phosphoribosylpyrophosphate synthetase, EC 2.7.6.1
   ATP + Alpha-D-Ribose 5-phosphate ⇌ AMP + H+ + 5-Phospho-alpha-D-ribose 1-diphosphate  (cytosol)
   Genes: ACSCB5_RS38090 or ACSCB5_RS27380

3. ATP phosphoribosyltransferase, EC 2.4.2.17
   ATP + 5-Phospho-alpha-D-ribose 1-diphosphate → Diphosphate + 1-(5-Phosphoribosyl)-ATP  (cytosol)
   Genes: hisG

4. Phosphoribosyl-ATP pyrophosphatase, EC 3.6.1.31
   H2O + 1-(5-Phosphoribosyl)-ATP → H+ + Diphosphate + 1-(5-Phosphoribosyl)-AMP  (cytosol)
   Genes: ACSCB5_RS23275

5. Phosphoribosyl-AMP cyclohydrolase, EC 3.5.4.19
   H2O + 1-(5-Phosphoribosyl)-AMP → 1-(5-Phosphoribosyl)-5-[(5-phosphoribosylamino)methylideneamino]imidazole-4-carboxamide  (cytosol)
   Genes: hisI

6. 1-(5-phosphoribosyl)-5-[(5-phosphoribosylamino)methylideneamino)imidazole-4-carboxamide isomerase, EC 5.3.1.16
   1-(5-Phosphoribosyl)-5-[(5-phosphoribosylamino)methylideneamino]imidazole-4-carboxamide ⇌ 5-[(5-phospho-1-deoxyribulos-1-ylamino)methylideneamino]-1-(5-phosphoribosyl)imidazole-4-carboxamide  (cytosol)
   Genes: priA

7. Imidazole-glycerol-3-phosphate synthase, EC 4.1.3.-
   L-Glutamine + 5-[(5-phospho-1-deoxyribulos-1-ylamino)methylideneamino]-1-(5-phosphoribosyl)imidazole-4-carboxamide → 5-Amino-1-(5-Phospho-D-ribosyl)imidazole-4-carboxamide + D-erythro-1-(Imidazol-4-yl)glycerol 3-phosphate + L-Glutamate + H+  (cytosol)
   Genes: hisF

8. Imidazoleglycerol-phosphate dehydratase, EC 4.2.1.19
   D-erythro-1-(Imidazol-4-yl)glycerol 3-phosphate → H2O + 3-(Imidazol-4-yl)-2-oxopropyl phosphate  (cytosol)
   Genes: hisB

9. Histidinol-phosphate transaminase, EC 2.6.1.9
   L-Glutamate + 3-(Imidazol-4-yl)-2-oxopropyl phosphate → 2-Oxoglutarate + L-Histidinol phosphate  (cytosol)
   Genes: hisC or cobC or ACSCB5_RS19775 or ACSCB5_RS04270 or ACSCB5_RS29515

10. Histidinol-phosphatase, EC 3.1.3.15
   H2O + L-Histidinol phosphate → L-Histidinol + Phosphate  (cytosol)
   Genes: ACSCB5_RS05990

11. Histidinol dehydrogenase, EC 1.1.1.23
   H2O + L-Histidinol + 2 Nicotinamide adenine dinucleotide → 3 H+ + L-Histidine + 2 Nicotinamide adenine dinucleotide - reduced  (cytosol)
   Genes: hisD

12. Histidase r, EC 4.3.1.3
   L-Histidine → Ammonium + Urocanate  (cytosol)
   Genes: ACSCB5_RS29885 or hutH or hutH

13. Urocanase, EC 4.2.1.49
   H2O + Urocanate → 4-Imidazolone-5-propanoate  (cytosol)
   Genes: hutU

14. Imidazolonepropionase, EC 3.5.2.7
   H2O + 4-Imidazolone-5-propanoate → H+ + N-Formimidoyl-L-glutamate  (cytosol)
   Genes: hutI

15. FORGLUIH, EC 3.5.3.13
   2 H+ + H2O + N-Formimidoyl-L-glutamate → Ammonia + N-Formyl-L-glutamate  (cytosol)
   Genes: ACSCB5_RS37570

16. N-Formyl-L-glutamate amidohydrolase, EC 3.5.1.68
   H2O + N-Formyl-L-glutamate → Formate + L-Glutamate + 2 H+  (cytosol)

Genes: alc, ACSCB5_RS37575, hisG, ACSCB5_RS37570, ACSCB5_RS29885, hutH, hisD, ACSCB5_RS05990, hisC, cobC, ACSCB5_RS19775, ACSCB5_RS04270, ACSCB5_RS29515, hisF, hisB, hutI, hisI, ACSCB5_RS23275, priA, ACSCB5_RS38090, ACSCB5_RS27380, hutU

Subsystem: Histidine metabolism